10093 (GEMsforTrophicLevels): Steroid metabolism
Organism: Mus pahari
57 reactions and 73 genes.

- 3alpha,7alpha,12alpha-trihydroxy-5beta-cholest-24-enoyl-CoA + H2O => (24R,25R)3alpha,7alpha,12alpha,24-tetrahydroxy-5beta-cholestanoyl-CoA in the mitochondria. 3Alpha, 7Alpha, 12Alpha-Trihydroxy-5Beta-Cholest-24-Enoyl Coenzyme A Hydratase (EC 4.2.1.107), encoded by (MGP_PahariEiJ_G0015660 or MGP_PahariEiJ_G0015666) and Ehhadh and Hsd17b4. PMID 10709654.
- (24R,25R)3alpha,7alpha,12alpha,24-tetrahydroxy-5beta-cholestanoyl-CoA + NAD+ <=> 3alpha,7alpha,12alpha-trihydroxy-5beta-24-oxocholestanoyl-CoA + H+ + NADH in the mitochondria. 3-Hydroxyacyl Coenzyme A Dehydrogenase (EC 1.1.1.35, 1.1.1.211), encoded by Hadh and Hadha and Hsd17b10. PMID 10709654.
- cholesterol + STAR => cholesterol-STAR in the cytosol. HMR_1924, encoded by Stard5 or Stard10 or Stard4 or Stard6 or Star or Stard13 or Stard7 or Stard8. PMID 15897605.
- cholesterol-STAR => cholesterol + STAR in the mitochondria. HMR_1926, no gene assigned. PMID 16973755.
- cholesterol + H+ + NADPH + O2 => 22beta-hydroxycholesterol + H2O + NADP+ in the mitochondria. HMR 1927 (EC 1.14.13.-), encoded by LOC110329381 or LOC110337006 or Coq6. PMID 9578606, 3024157.
- 22beta-hydroxycholesterol + H+ + NADPH + O2 => 20alpha,22beta dihydroxycholesterol + H2O + NADP+ in the mitochondria. 22Beta-Hydroxycholesterol:Oxygen Oxidoreductase (Side-Chain-Cleaving) (EC 1.14.15.16), encoded by LOC110328464. PMID 3024157, 9578606.
- 20alpha,22beta dihydroxycholesterol + H+ + NADPH + O2 => 2 H2O + isocaproic-aldehyde + NADP+ + pregnenolone in the mitochondria. 20Alpha, 22Beta-Dihydroxycholesterol, Ferredoxin:Oxygen Oxidoreductase (Side-Chain-Cleaving) (EC 1.14.15.16), encoded by LOC110328464. PMID 9578606, 3024157.
- cholesterol + H+ + NADPH + 2 O2 => 2 H2O + isocaproic-aldehyde + NADP+ + pregnenolone in the mitochondria. HMR_7935 (EC 1.14.15.6), encoded by LOC110328464.
- cholesterol + 2 H+ + O2 + 2 reduced adrenal ferredoxin => 20-hydroxycholesterol + H2O + 2 oxidized adrenal ferredoxin in the cytosol. HMR_1932 (EC 1.14.15.6), encoded by LOC110328464.
- 20-hydroxycholesterol + H+ + NADPH + O2 => 17alpha,20alpha-dihydroxycholesterol + H2O + NADP+ in the cytosol. HMR_1933 (EC 1.14.99.9), encoded by LOC110334801.
- 17alpha,20alpha-dihydroxycholesterol + 4 H+ + 2 O2 + 4 reduced adrenal ferredoxin => 17alpha-hydroxypregnenolone + 3 H2O + isocaproic-aldehyde + 4 oxidized adrenal ferredoxin in the cytosol. HMR_1934 (EC 1.14.15.6), encoded by LOC110328464.
- 17alpha-hydroxypregnenolone + H+ + NADPH + O2 => 17alpha,21-dihydroxypregnenolone + H2O + NADP+ in the cytosol. 17Alpha-Hydroxypregnenolone, Hydrogen-Donor:Oxygen Oxidoreductase (21-Hydroxylating) (EC 1.14.99.10), encoded by MGP_PahariEiJ_G0020468.
- H+ + isocaproic-aldehyde + NADPH => 4-methylpentan-1-ol + NADP+ in the cytosol. HMR_1931 (EC 1.1.1.21), encoded by Akr1b1 or LOC110315313 or LOC110315329. PMID 8645003.
- 20-hydroxycholesterol + 2 H+ + O2 + 2 reduced adrenal ferredoxin => 20alpha,22beta dihydroxycholesterol + H2O + 2 oxidized adrenal ferredoxin in the cytosol. HMR_1935 (EC 1.14.15.6), encoded by LOC110328464.
- H+ + NADPH + O2 + pregnenolone => 21-hydroxypregnenolone + H2O + NADP+ in the cytosol. Formation of 21-hydroxypregnenolone (EC 1.14.99.10), encoded by MGP_PahariEiJ_G0020468.
- H+ + NADPH + O2 + pregnenolone => 7alpha-hydroxypregnenolone + H2O + NADP+ in the cytosol. HMR_1943 (EC 1.14.13.100), encoded by LOC110320479.
- cortisol + H2O + NADP+ => 21-deoxycortisol + H+ + NADPH + O2 in the cytosol. 21-Deoxycortisol, Hydrogen-Donor:Oxygen Oxidoreductase (21-Hydroxylating) (EC 1.14.99.10), encoded by MGP_PahariEiJ_G0020468.
- 21-deoxycortisol + H2O + NADP+ => 11beta-hydroxyprogesterone + H+ + NADPH + O2 in the cytosol. Steroid, Hydrogen-Donor:Oxygen Oxidoreductase (17-Alpha-Hydroxylating) (EC 1.14.99.9), encoded by LOC110334801.
- 11beta-hydroxyprogesterone + H+ + NADPH + O2 => corticosterone + H2O + NADP+ in the cytosol. 11Beta-Hydroxyprogesterone, Hydrogen-Donor:Oxygen Oxidoreductase (21-Hydroxylating) (EC 1.14.99.10), encoded by MGP_PahariEiJ_G0020468.
- 5alpha-pregnane-3,20-dione + NADP+ <=> H+ + NADPH + progesterone in the cytosol. Transferred to 1.3.1.30 And 1.3.1.22, encoded by Srd5a1 or Srd5a2.
- H+ + NADPH + O2 + progesterone => 11-deoxycorticosterone + H2O + NADP+ in the cytosol. Steroid 21-Monooxygenase (EC 1.14.99.10), encoded by MGP_PahariEiJ_G0020468. PMID 3487786, 3038528.
- allopregnanolone + H+ + NADH + O2 => 21-hydroxyallopregnanolone + H2O + NAD+ in the cytosol. HMR_2005 (EC 1.14.99.10), encoded by MGP_PahariEiJ_G0020468. PMID 12376740.
- bilirubin + 2 UDP-glucuronate => bilirubin-bisglucuronoside + 2 UDP in the endoplasmic reticulum. HMR_4766 (EC 2.4.1.17), encoded by MGP_PahariEiJ_G0017134 or MGP_PahariEiJ_G0017136 or MGP_PahariEiJ_G0027626 or MGP_PahariEiJ_G0027627 or MGP_PahariEiJ_G0027628 or MGP_PahariEiJ_G0027629 or MGP_PahariEiJ_G0027630 or MGP_PahariEiJ_G0027632. PMID 10575553, 12920162, 16399341.
- iodine + tyrosine => 3-iodo-L-tyrosine + H+ + hydroiodic acid in the cytosol. HMR_6793 (EC 1.11.1.8), encoded by Tpo.
- 3-iodo-L-tyrosine + iodine => 3,5-diiodo-L-tyrosine + H+ + hydroiodic acid in the cytosol. HMR_6794 (EC 1.11.1.8), encoded by Tpo.
- 2 3,5-diiodo-L-tyrosine + H2O2 => dehydroalanine + 2 H2O + thyroxine in the cytosol. HMR_6795 (EC 1.11.1.8), encoded by Tpo.
- 3,5-diiodo-L-tyrosine + 3-iodo-L-tyrosine + H2O2 => dehydroalanine + 2 H2O + triiodothyronine in the cytosol. HMR_6796 (EC 1.11.1.8), encoded by Tpo.
- H+ + NADPH + O2 + progesterone => 11-deoxycorticosterone + H2O + NADP+ in the endoplasmic reticulum. HMR_7932 (EC 1.14.99.10), encoded by MGP_PahariEiJ_G0020468.
- 17alpha-hydroxypregnenolone + H+ + NADPH + 0.5 O2 => acetaldehyde + dehydroepiandrosterone + H2O + NADP+ in the endoplasmic reticulum. HMR_7936 (EC 1.14.99.9), encoded by LOC110334801.
- H+ + NADPH + O2 + progesterone => 17alpha-hydroxyprogesterone + H2O + NADP+ in the endoplasmic reticulum. HMR_7937 (EC 1.14.99.9), encoded by LOC110334801.
- 17alpha-hydroxyprogesterone + H+ + NADPH + O2 => 11-deoxycortisol + H2O + NADP+ in the endoplasmic reticulum. HMR_7928 (EC 1.14.99.10), encoded by MGP_PahariEiJ_G0020468.
- 17alpha-hydroxyprogesterone + H+ + NADPH + 0.5 O2 => 4-androstene-3,17-dione + acetaldehyde + H2O + NADP+ in the endoplasmic reticulum. HMR_7938 (EC 1.14.99.9), encoded by LOC110334801.
- 4-androstene-3,17-dione + NADPH + 2 O2 => estrone + formate + 2 H2O + NADP+ in the endoplasmic reticulum. HMR_7940, encoded by LOC110331873 or LOC110329381 or LOC110318652 or LOC110328587 or LOC110328034 or LOC110328033 or LOC110334832 or LOC110334761 or LOC110334675 or MGP_PahariEiJ_G0020089 or MGP_PahariEiJ_G0020090 or LOC110334795 or LOC110334835 or LOC110334867 or LOC110334914 or LOC110334866 or LOC110335974 or LOC110335735 or LOC110336692 or LOC110313181 or LOC110312811 or MGP_PahariEiJ_G0024588 or MGP_PahariEiJ_G0024589 or LOC110320955 or LOC110323340 or LOC110323386 or LOC110322973 or MGP_PahariEiJ_G0028643 or LOC110323838.
- estrone + UDP-glucuronate => estrone-glucuronide + UDP in the endoplasmic reticulum. HMR_7962 (EC 2.4.1.17), encoded by MGP_PahariEiJ_G0027629 or MGP_PahariEiJ_G0027632.
- estrone + H+ + NADH => estradiol-17beta + NAD+ in the endoplasmic reticulum. HMR_7968 (EC 1.1.1.62, 1.1.1.64), encoded by Hsd17b11 or Hsd17b1 or Hsd17b8 or Hsd17b2 or Hsd17b12 or Hsd17b7 or LOC110326955.
- estradiol-17beta + UDP-glucuronate => estradiol-17beta 3-glucuronide + UDP in the endoplasmic reticulum. HMR_7648 (EC 2.4.1.17), encoded by MGP_PahariEiJ_G0017134 or MGP_PahariEiJ_G0017136 or MGP_PahariEiJ_G0027626 or MGP_PahariEiJ_G0027627 or MGP_PahariEiJ_G0027628 or MGP_PahariEiJ_G0027629 or MGP_PahariEiJ_G0027630 or MGP_PahariEiJ_G0027632.
- estradiol-17beta + H+ + NADPH + O2 => estriol + H2O + NADP+ in the endoplasmic reticulum. ESTRr, no gene assigned.
- estriol + UDP-glucuronate => 16-glucuronide-estriol + UDP in the endoplasmic reticulum. HMR_7984 (EC 2.4.1.17), encoded by MGP_PahariEiJ_G0027629 or MGP_PahariEiJ_G0027632.
- estrone [endoplasmic reticulum] + H+ [cytosol] + NADPH [endoplasmic reticulum] => estradiol-17beta [endoplasmic reticulum] + NADP+ [endoplasmic reticulum]. 17Beta-Estradiol 17-Dehydrogenase (EC 1.1.1.62, 1.1.1.64), encoded by Hsd17b11 or Hsd17b1 or Hsd17b8 or Hsd17b2 or Hsd17b12 or Hsd17b7 or LOC110326955. PMID 19027824.
- estrone + H+ + NADPH => estradiol-17beta + NADP+ in the endoplasmic reticulum. Testicular 17-Beta-Hydroxysteroid Dehydrogenase (EC 1.1.1.62), encoded by Hsd17b7. PMID 12732193.
- 4-androstene-3,17-dione + H+ + NADH => NAD+ + testosterone in the endoplasmic reticulum. HMR_7955 (EC 1.1.1.239), encoded by Hsd17b8 or Hsd17b2 or LOC110326955.
- NADPH + 2 O2 + testosterone => estradiol-17beta + formate + 2 H2O + NADP+ in the endoplasmic reticulum. HMR_7941, encoded by LOC110331873 or LOC110329381 or LOC110318652 or LOC110328587 or LOC110328034 or LOC110328033 or LOC110334832 or LOC110334761 or LOC110334675 or MGP_PahariEiJ_G0020089 or MGP_PahariEiJ_G0020090 or LOC110334795 or LOC110334835 or LOC110334867 or LOC110334914 or LOC110334866 or LOC110335974 or LOC110335735 or LOC110336692 or LOC110313181 or LOC110312811 or MGP_PahariEiJ_G0024588 or MGP_PahariEiJ_G0024589 or LOC110320955 or LOC110323340 or LOC110323386 or LOC110322973 or MGP_PahariEiJ_G0028643 or LOC110323838.
- H+ + NADPH + O2 + testosterone => 19-hydroxytestosterone + H2O + NADP+ in the endoplasmic reticulum. HMR_7957 (EC 1.14.14.1), encoded by LOC110331873 or LOC110329381 or LOC110318652 or LOC110328587 or LOC110328034 or LOC110328033 or LOC110334832 or LOC110334761 or LOC110334675 or MGP_PahariEiJ_G0020089 or MGP_PahariEiJ_G0020090 or LOC110334795 or LOC110334835 or LOC110334867 or LOC110334914 or LOC110334866 or LOC110335974 or LOC110335735 or LOC110336692 or LOC110313181 or LOC110312811 or MGP_PahariEiJ_G0024588 or MGP_PahariEiJ_G0024589 or LOC110320955 or LOC110323340 or LOC110323386 or LOC110322973 or MGP_PahariEiJ_G0028643 or LOC110323838.
- H+ + NADPH + O2 + testosterone => 6beta-hydroxytestosterone + H2O + NADP+ in the endoplasmic reticulum. HMR_7958 (EC 1.14.14.1), encoded by LOC110313181 or LOC110312811 or MGP_PahariEiJ_G0024588 or MGP_PahariEiJ_G0024589.
- testosterone + UDP-glucuronate => testosterone glucuronide + UDP in the endoplasmic reticulum. HMR_7959 (EC 2.4.1.17), encoded by MGP_PahariEiJ_G0027629 or MGP_PahariEiJ_G0027632.
- cortisone + H+ + NADPH <=> cortisol + NADP+ in the endoplasmic reticulum. HMR_7942 (EC 1.1.1.146), encoded by Hsd11b1.
- cortisone + H+ + NADH <=> cortisol + NAD+ in the endoplasmic reticulum. HMR_7943 (EC 1.1.1.-), encoded by Hsd11b2.
- cortisol + H+ + NADPH => 11beta-hydroxyandrost-4-ene-3,17-dione + acetaldehyde + H2O + NADP+ in the endoplasmic reticulum. RE2768 (EC 2.3.1.65), encoded by LOC110334801. PMID 10049998.
- androsterone + UDP-glucuronate => androsterone-glucuronide + UDP in the endoplasmic reticulum. HMR_7965 (EC 2.4.1.17), encoded by MGP_PahariEiJ_G0027629 or MGP_PahariEiJ_G0027632.
- androsterone + H+ + NADPH + 1.5 O2 => 16alpha-hydroxydehydroepiandrosterone + 2 H2O + NADP+ in the endoplasmic reticulum. HMR_7970 (EC 1.1.1.270), encoded by Hsd17b7.
- etiocholanolone + UDP-glucuronate => etiocholan-3alpha-ol-17-one 3-glucuronide + UDP in the endoplasmic reticulum. HMR_7980 (EC 2.4.1.17), encoded by MGP_PahariEiJ_G0027629 or MGP_PahariEiJ_G0027632.
- 5-alpha-dihydrotestosterone + UDP-glucuronate => 5alpha-dihydrotestosterone-glucuronide + UDP in the endoplasmic reticulum. HMR_7987 (EC 2.4.1.17), encoded by MGP_PahariEiJ_G0027629 or MGP_PahariEiJ_G0027632.
- bilirubin + UDP-glucuronate <=> bilirubin-monoglucuronoside + UDP in the endoplasmic reticulum. UDP-Glucuronosyltransferase 1-10 Precursor, Microsomal (EC 2.4.1.17), encoded by MGP_PahariEiJ_G0027629. PMID 7945246.
- NADPH + O2 + 17alpha-hydroxyprogesterone => acetate + H2O + NADP+ + 4-androstene-3,17-dione in the mitochondria. RE1096 (EC 2.4.1.17), encoded by LOC110334801. PMID 10049998, 7578007.
- NADPH + O2 + 17alpha-hydroxypregnenolone => acetate + H2O + NADP+ + dehydroepiandrosterone in the mitochondria. RE1134 (EC 2.4.1.17), encoded by LOC110334801. PMID 10049998, 7578007.
- 4-androstene-3,17-dione + H+ + NADPH + O2 => H2O + NADP+ + 19-Hydroxyandrost-4-Ene-3,17-Dione in the cytosol. Hydroxylation of Androst-4-Ene-3, 17-Dione (EC 1.14.14.1), encoded by LOC110334832 or LOC110334761 or LOC110334675 or MGP_PahariEiJ_G0020089 or MGP_PahariEiJ_G0020090 or LOC110334795 or LOC110334835 or LOC110334867 or LOC110334914 or LOC110334866. PMID 21962087.
- 16alpha-hydroxyestrone + H+ + NADH => estriol + NAD+ in the endoplasmic reticulum. ESTR2r (EC 6.2.1.2), no gene assigned.

Genes: MGP_PahariEiJ_G0015660, MGP_PahariEiJ_G0015666, Ehhadh, Hsd17b4, Hadh, Hadha, Hsd17b10, Stard5, Stard10, Stard4, Stard6, Star, Stard13, Stard7, Stard8, LOC110329381, LOC110337006, Coq6, LOC110328464, Akr1b1, LOC110315313, LOC110315329, LOC110334801, MGP_PahariEiJ_G0020468, LOC110320479, Srd5a1, Srd5a2, MGP_PahariEiJ_G0017134, MGP_PahariEiJ_G0017136, MGP_PahariEiJ_G0027626, MGP_PahariEiJ_G0027627, MGP_PahariEiJ_G0027628, MGP_PahariEiJ_G0027629, MGP_PahariEiJ_G0027630, MGP_PahariEiJ_G0027632, Tpo, LOC110331873, LOC110318652, LOC110328587, LOC110328034, LOC110328033, LOC110334832, LOC110334761, LOC110334675, MGP_PahariEiJ_G0020089, MGP_PahariEiJ_G0020090, LOC110334795, LOC110334835, LOC110334867, LOC110334914, LOC110334866, LOC110335974, LOC110335735, LOC110336692, LOC110313181, LOC110312811, MGP_PahariEiJ_G0024588, MGP_PahariEiJ_G0024589, LOC110320955, LOC110323340, LOC110323386, LOC110322973, MGP_PahariEiJ_G0028643, LOC110323838, Hsd11b1, Hsd11b2, Hsd17b8, Hsd17b2, LOC110326955, Hsd17b11, Hsd17b1, Hsd17b12, Hsd17b7